# Protein processing in endoplasmic reticulum - Mycolicibacterium helvum
KEGG pathway mhev04141
Organism: Mycolicibacterium helvum (Prokaryotes > Bacteria > Actinomycetota > Mycolicibacterium)
The steps and any description are KEGG's general ones. This genome's genes are matched to them by orthology.
Class: Genetic Information Processing > Folding, sorting and degradation

## Genes
- MHEL_41120: hypothetical protein [K13525]
- htpG (MHEL_38010): chaperone protein HtpG [K04079]
- MHEL_31220: heat-shock protein Hsp20 [K13993]
